MapMan bin: Photosynthesis > photophosphorylation > photosystem II > assembly > assembly factor (RBD1)
Species: Miscanthus sinensis
Database: MapMan bin assignment (PLAZA 5.0)
Identifier: 1.1.1.3.15
Parent bin: Photosynthesis > photophosphorylation > photosystem II > assembly

Genes assigned to this bin (3):
- Misin05G382200
- Misin06G389300
- Misin19G260200
